Glycerolipid metabolism - Spirosoma rhododendri
KEGG pathway srho00561
Organism: Spirosoma rhododendri (Prokaryotes > Bacteria > Bacteroidota > Spirosoma)
Genes are placed on KEGG's reference pathway by orthology. The organism may not use every step.
Class: Metabolism > Lipid metabolism

Reactions:
  1-Acyl-sn-glycerol 3-phosphate => Phosphatidate. Phosphatidate + CoA <=> 1-Acyl-sn-glycerol 3-phosphate + Acyl-CoA (R02241, EC 2.3.1.51). Catalysed by 1-acyl-sn-glycerol-3-phosphate acyltransferase: HH216_05220, HH216_09680.
  Acyl phosphate + sn-Glycerol 3-phosphate => 1-Acyl-sn-glycerol 3-phosphate. Acyl phosphate + sn-Glycerol 3-phosphate <=> 1-Acyl-sn-glycerol 3-phosphate + Orthophosphate (R12241, EC 2.3.1.275). Catalysed by acyl phosphate:glycerol-3-phosphate acyltransferase: plsY (HH216_07485).
  1,2-Diacyl-sn-glycerol => Phosphatidate. ATP + 1,2-Diacyl-sn-glycerol <=> ADP + Phosphatidate (R02240, EC 2.7.1.107). Catalysed by diacylglycerol kinase (ATP): HH216_11410.
  Digalactosyl-diacylglycerol => 1,2-Diacyl-3-beta-D-galactosyl-sn-glycerol. Digalactosyl-diacylglycerol + H2O <=> 1,2-Diacyl-3-beta-D-galactosyl-sn-glycerol + D-Galactose (R04470, EC 3.2.1.22). Catalysed by alpha-galactosidase: HH216_03975.
  D-Glyceraldehyde <=> D-Glycerate. D-Glyceraldehyde + NAD+ + H2O <=> D-Glycerate + NADH + H+ (R01752, EC 1.2.1.3). Catalysed by aldehyde dehydrogenase (NAD+): HH216_20140.
  D-Glycerate => 2-Phospho-D-glycerate. D-Glycerate + ATP <=> 2-Phospho-D-glycerate + ADP (R08572, EC 2.7.1.165). Catalysed by glycerate 2-kinase: HH216_00925.
  Glycerol <=> D-Glyceraldehyde. Glycerol + NADP+ <=> D-Glyceraldehyde + NADPH + H+ (R01041, EC 1.1.1.2). Catalysed by alcohol dehydrogenase (NADP+): HH216_21595.
  Acyl-[acyl-carrier protein] => Acyl phosphate. Acyl-[acyl-carrier protein] + Orthophosphate <=> Acyl phosphate + Acyl-carrier protein (R12240, EC 2.3.1.274). Catalysed by phosphate acyltransferase: plsX (HH216_07295).
